One subsystem of Path2Models BMID000000140508, a genome-scale metabolic model of Methylobacterium extorquens (strain ATCC 14718 / DSM 1338 / AM1): 24 reactions and 26 genes.
The model assigns no subsystems; reactions are grouped by the KEGG pathway of their KEGG reaction, so a group may be only a fragment of its pathway. Arrows are two-way because the pipeline did not curate directions.

1. R03898, EC 4.2.1.35
   H2O + citraconate(2-) <-> D-erythro-3-methylmalate(2-)  (intracellular)
   Genes: Mex_1p0186 or Mex_1p4800

2. (2R,3S)-3-methylmalate:NAD+ oxidoreductase, EC 1.1.1.85, 1.1.1.n5
   NADH(2-) + CO(2) + 2-oxobutanoate <-> D-erythro-3-methylmalate(2-) + NAD(+)  (intracellular)
   Genes: Mex_1p2491

3. 3-Isopropylmalate:NAD+ oxidoreductase, EC 1.1.1.85
   H(+) + NADH(2-) + (2S)-2-isopropyl-3-oxosuccinate(2-) <-> NAD(+) + (2R,3S)-3-isopropylmalate(2-)  (intracellular)
   Genes: Mex_1p2491 or MetaCyc_GBY6_2357_MONOMER

4. 3-Isopropylmalate hydro-lyase, EC 4.2.1.33
   (2R,3S)-3-isopropylmalate(2-) <-> 2-isopropylmaleate(2-) + H2O  (intracellular)
   Genes: Mex_1p0186 or Mex_1p4800 or MetaCyc_GBY6_179_MONOMER or MetaCyc_GBY6_4532_MONOMER

5. 2-Isopropylmalate hydro-lyase, EC 4.2.1.33
   (2S)-2-isopropylmalate(2-) <-> 2-isopropylmaleate(2-) + H2O  (intracellular)
   Genes: Mex_1p0186 or Mex_1p4800 or MetaCyc_GBY6_179_MONOMER or MetaCyc_GBY6_4532_MONOMER

6. L-leucine:NAD+ oxidoreductase (deaminating), EC 1.4.1.9
   H(+) + NADH(2-) + NH4(+) + 4-methyl-2-oxopentanoate <-> L-leucine zwitterion + H2O + NAD(+)  (intracellular)
   Genes: Mex_1p2707 or Mex_1p4282 or Mex_1p5053

7. L-Leucine:2-oxoglutarate aminotransferase, EC 2.6.1.42, 2.6.1.6, 2.6.1.67
   4-methyl-2-oxopentanoate + L-glutamate <-> L-leucine zwitterion + 2-oxoglutarate  (intracellular)
   Genes: Mex_1p2707 or Mex_1p4282 or Mex_1p5053 or MetaCyc_GBY6_2562_MONOMER or MetaCyc_GBY6_4779_MONOMER

8. L-Valine:2-oxoglutarate aminotransferase, EC 2.6.1.42, 2.6.1.6
   3-methyl-2-oxobutanoate + L-glutamate <-> L-valine zwitterion + 2-oxoglutarate  (intracellular)
   Genes: Mex_1p2707 or Mex_1p4282 or Mex_1p5053 or MetaCyc_GBY6_2562_MONOMER or MetaCyc_GBY6_4779_MONOMER

9. L-Isoleucine:2-oxoglutarate aminotransferase, EC 2.6.1.42, 2.6.1.67
   2-oxoglutarate + L-isoleucine zwitterion <-> (S)-3-methyl-2-oxovalerate + L-glutamate  (intracellular)
   Genes: Mex_1p2707 or Mex_1p4282 or Mex_1p5053 or MetaCyc_GBY6_2562_MONOMER or MetaCyc_GBY6_4779_MONOMER

10. (R)-2,3-Dihydroxy-3-methylpentanoate hydro-lyase, EC 4.2.1.9
   H2O + (S)-3-methyl-2-oxovalerate <-> (2R,3R)-2,3-dihydroxy-3-methylpentanoate  (intracellular)
   Genes: Mex_1p1928 or Mex_1p2868 or MetaCyc_GBY6_1824_MONOMER or MetaCyc_GBY6_2715_MONOMER

11. (R)-2,3-Dihydroxy-3-methylpentanoate:NADP+ oxidoreductase (isomerizing), EC 1.1.1.86
   H(+) + (R)-3-hydroxy-3-methyl-2-oxopentanoate + NADPH <-> (2R,3R)-2,3-dihydroxy-3-methylpentanoate + NADP(+)  (intracellular)
   Genes: Mex_1p0175

12. (R)-2,3-Dihydroxy-3-methylbutanoate:NADP+ oxidoreductase (isomerizing), EC 1.1.1.86
   H(+) + 3-hydroxy-3-methyl-2-oxobutanoate + NADPH <-> NADP(+) + 2,3-dihydroxy-3-methylbutanoate  (intracellular)
   Genes: Mex_1p0175

13. 2,3-Dihydroxy-3-methylbutanoate hydro-lyase, EC 4.2.1.9
   2,3-dihydroxy-3-methylbutanoate <-> H2O + 3-methyl-2-oxobutanoate  (intracellular)
   Genes: Mex_1p1928 or Mex_1p2868 or MetaCyc_GBY6_1824_MONOMER or MetaCyc_GBY6_2715_MONOMER

14. acetyl-CoA:3-methyl-2-oxobutanoate C-acetyltransferase (thioester-hydrolysing, carboxymethyl-forming), EC 2.3.3.13, 4.1.3.12
   H2O + acetyl-CoA(4-) + 3-methyl-2-oxobutanoate <-> H(+) + CoA + (2S)-2-isopropylmalate(2-)  (intracellular)
   Genes: Mex_1p2867 or MetaCyc_GBY6_2714_MONOMER

15. L-Valine:pyruvate aminotransferase, EC 2.6.1.66
   3-methyl-2-oxobutanoate + L-alanine zwitterion <-> L-valine zwitterion + pyruvate  (intracellular)
   Genes: Mex_1p2707 or Mex_1p4282 or Mex_1p5053

16. pyruvate:2-oxobutanoate acetaldehydetransferase (decarboxylating), EC 2.2.1.6, 4.1.3.18
   H(+) + 2-oxobutanoate + pyruvate <-> (S)-2-hydroxy-2-ethyl-3-oxobutanoate + CO(2)  (intracellular)
   Genes: Mex_1p5051 or Mex_1p5321 or Mex_1p5323 or MetaCyc_GBY6_4777_MONOMER or MetaCyc_GBY6_5048_MONOMER or MetaCyc_GBY6_5050_MONOMER

17. (S)-2-Aceto-2-hydroxybutanoate:NADP+ oxidoreductase (isomerizing), EC 1.1.1.86, 5.4.99.3
   (S)-2-hydroxy-2-ethyl-3-oxobutanoate <-> (R)-3-hydroxy-3-methyl-2-oxopentanoate  (intracellular)
   Genes: Mex_1p0175

18. pyruvate:pyruvate acetaldehydetransferase (decarboxylating), EC 2.2.1.6, 4.1.3.18
   H(+) + 2 pyruvate <-> CO(2) + 2-acetyllactate  (intracellular)
   Genes: Mex_1p5051 or Mex_1p5321 or Mex_1p5323 or MetaCyc_GBY6_4777_MONOMER or MetaCyc_GBY6_5048_MONOMER or MetaCyc_GBY6_5050_MONOMER

19. 2-Acetolactate methylmutase, EC 1.1.1.86, 5.4.99.3
   3-hydroxy-3-methyl-2-oxobutanoate <-> 2-acetyllactate  (intracellular)
   Genes: Mex_1p0175

20. R01652, EC 1.1.1.85
   H(+) + (2S)-2-isopropyl-3-oxosuccinate(2-) <-> CO(2) + 4-methyl-2-oxopentanoate  (intracellular)
   Genes: Mex_1p2491

21. L-Valine:NAD+ oxidoreductase(deaminating), EC 1.4.1.23, 1.4.1.9
   H(+) + NADH(2-) + NH4(+) + 3-methyl-2-oxobutanoate <-> L-valine zwitterion + H2O + NAD(+)  (intracellular)
   Genes: Mex_1p2707 or Mex_1p4282 or Mex_1p5053

22. L-Isoleucine:NAD+ oxidoreductase(deaminating), EC 1.4.1.9
   H2O + L-isoleucine zwitterion + NAD(+) <-> H(+) + NADH(2-) + NH4(+) + (S)-3-methyl-2-oxovalerate  (intracellular)
   Genes: Mex_1p2707 or Mex_1p4282 or Mex_1p5053

23. L-threonine ammonia-lyase (2-oxobutanoate-forming), EC 4.3.1.19
   NH4(+) + 2-oxobutanoate <-> L-threonine zwitterion  (intracellular)
   Genes: Mex_1p3241 or MetaCyc_GBY6_3080_MONOMER

24. (R)-2-Methylmalate hydro-lyase, EC 4.2.1.35
   H2O + citraconate(2-) <-> D-citramalate(2-)  (intracellular)
   Genes: Mex_1p0186 or Mex_1p4800

Genes: Mex_1p3241, MetaCyc_GBY6_3080_MONOMER, Mex_1p2707, Mex_1p4282, Mex_1p5053, MetaCyc_GBY6_2562_MONOMER, MetaCyc_GBY6_4779_MONOMER, Mex_1p0186, Mex_1p4800, Mex_1p2491, Mex_1p0175, MetaCyc_GBY6_179_MONOMER, MetaCyc_GBY6_4532_MONOMER, MetaCyc_GBY6_2357_MONOMER, Mex_1p2867, MetaCyc_GBY6_2714_MONOMER, Mex_1p1928, Mex_1p2868, MetaCyc_GBY6_1824_MONOMER, MetaCyc_GBY6_2715_MONOMER, Mex_1p5051, Mex_1p5321, Mex_1p5323, MetaCyc_GBY6_4777_MONOMER, MetaCyc_GBY6_5048_MONOMER, MetaCyc_GBY6_5050_MONOMER

Subsystem: Valine, leucine and isoleucine biosynthesis